NADH dehydrogenase in Rubrivivax gelatinosus IL144

Genome GCF_000284255.1 (Betaproteobacteria); 14 of 15 orthologous groups present.

- NuoB, NADH:ubiquinone oxidoreductase 20 kD subunit (chain B) or related Fe-S oxidoreductase (COG0377; EC 7.1.1.2): RGE_RS07660 (WP_014427767.1, 158 aa)
- NuoD, NADH:ubiquinone oxidoreductase 49 kD subunit (chain D) (COG0649; EC 7.1.1.2): RGE_RS07670 (WP_014427769.1, 417 aa)
- NuoK, NADH:ubiquinone oxidoreductase subunit 11 or 4L (chain K) (COG0713; EC 7.1.1.2): RGE_RS07705 (WP_014427776.1, 105 aa)
- NuoA, NADH:ubiquinone oxidoreductase subunit 3 (chain A) (COG0838; EC 7.1.1.2): RGE_RS07655 (WP_014427766.1, 119 aa)
- NuoJ, NADH:ubiquinone oxidoreductase subunit 6 (chain J) (COG0839; EC 7.1.1.2): RGE_RS07700 (WP_014427775.1, 212 aa)
- NuoC, NADH:ubiquinone oxidoreductase 27 kD subunit (chain C) (COG0852; EC 7.1.1.2): RGE_RS07665 (WP_014427768.1, 199 aa)
- NuoH, NADH:ubiquinone oxidoreductase subunit 1 (chain H) (COG1005; EC 7.1.1.2): RGE_RS07690 (WP_014427773.1, 353 aa)
- NuoN, NADH:ubiquinone oxidoreductase subunit 2 (chain N) (COG1007; EC 7.1.1.2): RGE_RS07720 (WP_014427779.1, 497 aa)
- NuoM, NADH:ubiquinone oxidoreductase subunit 4 (chain M) (COG1008; EC 7.1.1.2): RGE_RS07715 (WP_014427778.1, 491 aa)
- NuoL, Membrane H+-translocase/NADH:ubiquinone oxidoreductase subunit 5 (chain L)/Multisubunit Na+/H+ antiporter, MnhA subunit (COG1009; EC 7.1.1.2): RGE_RS07710 (WP_014427777.1, 675 aa), RGE_RS10065 (WP_014428268.1, 507 aa), RGE_RS18200 (WP_014429921.1, 965 aa)
- NuoG, NADH dehydrogenase/NADH:ubiquinone oxidoreductase 75 kD subunit (chain G) (COG1034; EC 7.1.1.2): RGE_RS07685 (WP_014427772.1, 774 aa)
- NuoI, Formate hydrogenlyase subunit 6/NADH:ubiquinone oxidoreductase 23 kD subunit (chain I) (COG1143; EC 7.1.1.2): RGE_RS04250 (WP_014427080.1, 92 aa), RGE_RS07695 (WP_014427774.1, 165 aa)
- NuoF, NADH:ubiquinone oxidoreductase, NADH-binding 51 kD subunit (chain F) (COG1894; EC 7.1.1.2): RGE_RS07680 (WP_014427771.1, 448 aa), RGE_RS17910 (WP_014429860.1, 490 aa)
- NuoE, NADH:ubiquinone oxidoreductase 24 kD subunit (chain E) (COG1905; EC 7.1.1.2): RGE_RS07675 (WP_014427770.1, 161 aa), RGE_RS17915 (WP_014429861.1, 136 aa)
Not found in this genome: NDUFA12 (COG3761)
